# Propanoate metabolism - Tianxiuia mixotrophica
KEGG pathway tmix00640
Organism: Tianxiuia mixotrophica (Prokaryotes > Bacteria > Clostridia > Tianxiuia)
Genes are placed on KEGG's reference pathway by orthology. The organism may not use every step.
Only part of this genome's gene assignments is listed here.
Class: Metabolism > Carbohydrate metabolism

Reactions:
Propanoyl-CoA <=> Propenoyl-CoA. Electron-transferring flavoprotein + Propanoyl-CoA <=> Reduced electron-transferring flavoprotein + Propenoyl-CoA (R04432, EC 1.3.8.1). Catalysed by butyryl-CoA dehydrogenase: ACQ4KW_07835.
Propanoyl phosphate <=> Propanoyl-CoA. Propanoyl-CoA + Orthophosphate <=> Propanoyl phosphate + CoA (R00921, EC 2.3.1.8). Catalysed by putative phosphotransacetylase: pduL (ACQ4KW_13585).
